Organism: Mus musculus (translated from human by orthology)
Evidence: text mining, prediction, high-throughput screens or automatic expansion of pathway diagrams; not curated as such by hand

Text-mined or predicted regulation:
1. Transcription factors without a cited paper, each regulates transcription of [this gene product]: Ctcf, Egr1, Fos [PAZAR, DoRothEA confidence D]

Target: Trim58
Identifier: Q5NCC9
Protein name: E3 ubiquitin-protein ligase TRIM58